Organism: Triticum dicoccoides
Source: MapMan bin assignment (PLAZA 5.0)

Genes assigned to this bin (8):
LOC119309217 LOC119308657 LOC119308729 LOC119301190 LOC119316862 LOC119301129 LOC119301439 LOC119320367

MapMan bin: Protein modification > phosphorylation > protein kinase (NAK)
Identifier: 18.4.13
Parent bin: Protein modification > phosphorylation
